EMBL GEMs Chryseolinea serpens DSM 24574: Purine and Pyrimidine Biosynthesis
Organism: Chryseolinea serpens DSM 24574
23 reactions and 24 genes.
The model file names no subsystems; reactions are grouped by the subsystem or pathway that their identifiers have in BiGG, VMH, KEGG or MetaCyc, so a group may be only a fragment of its pathway.

reaction | equation | compartment | EC | gene rule | PMID
Adenylosuccinate synthase | L-Aspartate + GTP + IMP -> N6-(1,2-Dicarboxyethyl)-AMP + GDP + 2 H+ + Phosphate | cytosol | 6.3.4.4 | WP_073142429.1 | -
Adenylsuccinate lyase | N6-(1,2-Dicarboxyethyl)-AMP <-> AMP + Fumarate | cytosol | 4.3.2.2 | WP_073132300.1 | -
Adenylosuccinate lyase | (S)-2-[5-Amino-1-(5-phospho-D-ribosyl)imidazole-4-carboxamido]succinate <-> 5-Amino-1-(5-Phospho-D-ribosyl)imidazole-4-carboxamide + Fumarate | cytosol | 4.3.2.2 | WP_073132300.1 | -
Phosphoribosylaminoimidazolecarboxamide formyltransferase | 10-Formyltetrahydrofolate + 5-Amino-1-(5-Phospho-D-ribosyl)imidazole-4-carboxamide <-> 5-Formamido-1-(5-phospho-D-ribosyl)imidazole-4-carboxamide + 5,6,7,8-Tetrahydrofolate | cytosol | 2.1.2.3 | WP_073134507.1 | -
IMP cyclohydrolase | H2O + IMP <-> 5-Formamido-1-(5-phospho-D-ribosyl)imidazole-4-carboxamide | cytosol | 3.5.4.10 | WP_073134507.1 | -
Phosphoribosylglycinamide formyltransferase | 10-Formyltetrahydrofolate + N1-(5-Phospho-D-ribosyl)glycinamide <-> N2-Formyl-N1-(5-phospho-D-ribosyl)glycinamide + H+ + 5,6,7,8-Tetrahydrofolate | cytosol | 2.1.2.2 | WP_073134489.1 | -
Phosphoribosylformylglycinamidine synthase | ATP + N2-Formyl-N1-(5-phospho-D-ribosyl)glycinamide + L-Glutamine + H2O -> ADP + 2-(Formamido)-N1-(5-phospho-D-ribosyl)acetamidine + L-Glutamate + H+ + Phosphate | cytosol | 6.3.5.3 | WP_073132211.1 | -
Phosphoribosylaminoimidazole synthase | ATP + 2-(Formamido)-N1-(5-phospho-D-ribosyl)acetamidine -> ADP + 5-amino-1-(5-phospho-D-ribosyl)imidazole + 2 H+ + Phosphate | cytosol | 6.3.3.1 | WP_073143467.1 | -
Aspartate carbamoyltransferase | L-Aspartate + Carbamoyl phosphate -> N-Carbamoyl-L-aspartate + H+ + Phosphate | cytosol | 2.1.3.2 | WP_073133545.1 | -
Dihydroorotase | (S)-Dihydroorotate + H2O <-> N-Carbamoyl-L-aspartate + H+ | cytosol | 3.5.2.3 | WP_073131370.1 or WP_073138261.1 or WP_073141835.1 or WP_073142342.1 or WP_073142815.1 | -
CTP synthase (glutamine) | ATP + L-Glutamine + H2O + UTP -> ADP + CTP + L-Glutamate + 2 H+ + Phosphate | cytosol | 6.3.4.2 | WP_073130889.1 or WP_084138044.1 | -
Dihydoorotic acid dehydrogenase (quinone8) | (S)-Dihydroorotate + Ubiquinone-8 -> Orotate + Ubiquinol-8 | cytosol | - | WP_073137760.1 | -
Orotate phosphoribosyltransferase | Orotidine 5'-phosphate + Diphosphate <-> Orotate + 5-Phospho-alpha-D-ribose 1-diphosphate | cytosol | 2.4.2.10 | WP_073138411.1 | -
Glutamine phosphoribosyldiphosphate amidotransferase | L-Glutamine + H2O + 5-Phospho-alpha-D-ribose 1-diphosphate -> L-Glutamate + Diphosphate + 5-Phospho-beta-D-ribosylamine | cytosol | 2.4.2.14 | WP_073135062.1 | -
Phosphoribosylglycinamide synthase | ATP + Glycine + 5-Phospho-beta-D-ribosylamine <-> ADP + N1-(5-Phospho-D-ribosyl)glycinamide + H+ + Phosphate | cytosol | 6.3.4.13 | WP_073141530.1 | -
Dihydroorotic acid (menaquinone-8) | (S)-Dihydroorotate + Menaquinone 8 -> Menaquinol 8 + Orotate | cytosol | - | WP_073137760.1 | -
Dihydoorotic acid dehydrogenase  irreversible | (S)-Dihydroorotate + O2 -> Hydrogen peroxide + Orotate | cytosol | 1.3.99.11 | WP_073137760.1 | -
IMP dehydrogenase | H2O + IMP + Nicotinamide adenine dinucleotide -> H+ + Nicotinamide adenine dinucleotide - reduced + Xanthosine 5'-phosphate | cytosol | 1.1.1.205 | WP_073134127.1 or WP_073141265.1 | -
GMP synthase | ATP + Ammonium + Xanthosine 5'-phosphate -> AMP + GMP + 2 H+ + Diphosphate | cytosol | 6.3.5.2 | WP_073135274.1 | -
Guanylate kinase  GMPdATP | DATP + GMP <-> DADP + GDP | cytosol | 2.7.4.8 | WP_073134217.1 | -
GMP synthase | ATP + L-Glutamine + H2O + Xanthosine 5'-phosphate -> AMP + L-Glutamate + GMP + 2 H+ + Diphosphate | cytosol | 6.3.5.2 | WP_073135274.1 | -
Orotidine-5'-phosphate decarboxylase | H+ + Orotidine 5'-phosphate -> CO2 + UMP | cytosol | 4.1.1.23 | WP_073137776.1 | -
Phosphoribosylaminoimidazolesuccinocarboxamide synthase | 5-amino-1-(5-phospho-D-ribosyl)imidazole-4-carboxylate + L-Aspartate + ATP -> (S)-2-[5-Amino-1-(5-phospho-D-ribosyl)imidazole-4-carboxamido]succinate + ADP + H+ + Phosphate | cytosol | 6.3.2.6 | WP_073140744.1 | -